Pyrimidine metabolism - Eremothecium cymbalariae
KEGG pathway erc00240
Organism: Eremothecium cymbalariae (Eukaryotes > Fungi > Ascomycetes > Saccharomycetes)
Genes are placed on KEGG's reference pathway by orthology. The organism may not use every step.
Only part of this genome's gene assignments is listed here.
Class: Metabolism > Nucleotide metabolism

[De novo pyrimidine biosynthesis, glutamine (+ PRPP) => UMP (module M00051, complete in this genome)]
1. L-Glutamine => Carbamoyl phosphate. 2 ATP + L-Glutamine + HCO3- + H2O <=> 2 ADP + Orthophosphate + L-Glutamate + Carbamoyl phosphate (R00575, EC 6.3.5.5). Catalysed by carbamoyl-phosphate synthase large subunit: Ecym_7186; carbamoyl-phosphate synthase small subunit: Ecym_1478; carbamoyl-phosphate synthase / aspartate carbamoyltransferase: Ecym_5206.
2. Carbamoyl phosphate => N-Carbamoyl-L-aspartate. Carbamoyl phosphate + L-Aspartate <=> Orthophosphate + N-Carbamoyl-L-aspartate (R01397, EC 2.1.3.2). Catalysed by carbamoyl-phosphate synthase / aspartate carbamoyltransferase: Ecym_5206.
3. N-Carbamoyl-L-aspartate <=> (S)-Dihydroorotate. (S)-Dihydroorotate + H2O <=> N-Carbamoyl-L-aspartate (R01993, EC 3.5.2.3). Catalysed by dihydroorotase: Ecym_7014.
4. (S)-Dihydroorotate <=> Orotate. (S)-Dihydroorotate + Quinone <=> Orotate + Hydroquinone (R01868, EC 1.3.5.2). Catalysed by dihydroorotate dehydrogenase: Ecym_8019.
5. Orotate + 5-Phospho-alpha-D-ribose 1-diphosphate <=> Orotidine 5'-phosphate. Orotidine 5'-phosphate + Diphosphate <=> Orotate + 5-Phospho-alpha-D-ribose 1-diphosphate (R01870, EC 2.4.2.10). Catalysed by orotate phosphoribosyltransferase: Ecym_2705.
6. Orotidine 5'-phosphate => UMP. Orotidine 5'-phosphate <=> UMP + CO2 (R00965, EC 4.1.1.23). Catalysed by orotidine-5'-phosphate decarboxylase: Ecym_1363.

[Pyrimidine deoxyribonucleotide biosynthesis, UDP => dTTP (module M00938, complete in this genome)]
1. UDP => dUDP. dUDP + Thioredoxin disulfide + H2O <=> Thioredoxin + UDP (R02018, EC 1.17.4.1). Catalysed by ribonucleoside-diphosphate reductase subunit M1: Ecym_4318, Ecym_8305; ribonucleoside-diphosphate reductase subunit M2: Ecym_6011.
2. dUDP <=> dUTP. ATP + dUDP <=> ADP + dUTP (R02331, EC 2.7.4.6). Catalysed by nucleoside-diphosphate kinase: Ecym_2294.
3. dUTP => dUMP. dUTP + H2O <=> dUMP + Diphosphate (R02100, EC 3.6.1.23). Catalysed by dUTP diphosphatase: Ecym_4403.
4. dUMP => dTMP. dUMP + 5,10-Methylenetetrahydrofolate <=> Dihydrofolate + dTMP (R02101, EC 2.1.1.45). Catalysed by thymidylate synthase: Ecym_4042.
5. dTMP => dTDP. ATP + dTMP <=> ADP + dTDP (R02094, EC 2.7.4.9). Catalysed by dTMP kinase: Ecym_3163.
6. dTDP <=> dTTP. ATP + dTDP <=> ADP + dTTP (R02093, EC 2.7.4.6). Catalysed by nucleoside-diphosphate kinase: Ecym_2294.

[Pyrimidine ribonucleotide biosynthesis, UMP => UDP/UTP,CDP/CTP (module M00052, complete in this genome)]
1. UMP <=> UDP. ATP + UMP <=> ADP + UDP (R00158, EC 2.7.4.14). Catalysed by UMP-CMP kinase: Ecym_5638.
2. UDP <=> UTP. ATP + UDP <=> ADP + UTP (R00156, EC 2.7.4.6). Catalysed by nucleoside-diphosphate kinase: Ecym_2294.
3. UTP => CTP. ATP + UTP + Ammonia <=> ADP + Orthophosphate + CTP (R00571, EC 6.3.4.2). Catalysed by CTP synthase: Ecym_7167. Alternatively: ATP + UTP + L-Glutamine + H2O <=> ADP + Orthophosphate + CTP + L-Glutamate (R00573, EC 6.3.4.2). Catalysed by CTP synthase: Ecym_7167.
4. CTP <=> CDP. ATP + CDP <=> ADP + CTP (R00570, EC 2.7.4.6). Catalysed by nucleoside-diphosphate kinase: Ecym_2294.

[Deoxyribonucleotide biosynthesis, ADP/GDP/CDP/UDP => dATP/dGTP/dCTP/dUTP (module M00053, complete in this genome)]
1. ADP => dADP. dADP + Thioredoxin disulfide + H2O <=> Thioredoxin + ADP (R02017, EC 1.17.4.1). Catalysed by ribonucleoside-diphosphate reductase subunit M1: Ecym_4318, Ecym_8305; ribonucleoside-diphosphate reductase subunit M2: Ecym_6011.
2. dADP => dATP. ATP + dADP <=> ADP + dATP (R01137, EC 2.7.4.6). Catalysed by nucleoside-diphosphate kinase: Ecym_2294.
3. New starting compound: GDP => dGDP. dGDP + Thioredoxin disulfide + H2O <=> GDP + Thioredoxin (R02019, EC 1.17.4.1). Catalysed by ribonucleoside-diphosphate reductase subunit M1: Ecym_4318, Ecym_8305; ribonucleoside-diphosphate reductase subunit M2: Ecym_6011.
4. dGDP => dGTP. ATP + dGDP <=> ADP + dGTP (R01857, EC 2.7.4.6). Catalysed by nucleoside-diphosphate kinase: Ecym_2294.
5. New starting compound: CDP => dCDP. dCDP + Thioredoxin disulfide + H2O <=> Thioredoxin + CDP (R02024, EC 1.17.4.1). Catalysed by ribonucleoside-diphosphate reductase subunit M1: Ecym_4318, Ecym_8305; ribonucleoside-diphosphate reductase subunit M2: Ecym_6011.
6. dCDP <=> dCTP. ATP + dCDP <=> ADP + dCTP (R02326, EC 2.7.4.6). Catalysed by nucleoside-diphosphate kinase: Ecym_2294.
7. New starting compound: UDP => dUDP. Reaction R02018 (Ecym_4318, Ecym_8305, Ecym_6011), as in step 1 of module M00938.
8. dUDP <=> dUTP. Reaction R02331 (Ecym_2294), as in step 2 of module M00938.

[Further reactions]
- Uracil => UMP. UMP + Diphosphate <=> Uracil + 5-Phospho-alpha-D-ribose 1-diphosphate (R00966, EC 2.4.2.9). Catalysed by uracil phosphoribosyltransferase: Ecym_6384.
- Uridine => UMP. ATP + Uridine <=> ADP + UMP (R00964, EC 2.7.1.48). Catalysed by uridine kinase: Ecym_2112, Ecym_4756.
- Uridine => UMP. UTP + Uridine <=> UDP + UMP (R00967). Catalysed by uridine kinase: Ecym_2112, Ecym_4756.
- Uridine => UMP. GTP + Uridine <=> GDP + UMP (R00968, EC 2.7.1.48). Catalysed by uridine kinase: Ecym_2112, Ecym_4756.
- Uridine => UMP. ITP + Uridine <=> IDP + UMP (R00970). Catalysed by uridine kinase: Ecym_2112, Ecym_4756.
- Uridine => Uracil. Uridine + H2O <=> Uracil + D-Ribose (R01080, EC 3.2.2.3). Catalysed by uridine nucleosidase: Ecym_4543.
- Uridine => UMP. dGTP + Uridine <=> dGDP + UMP (R01880). Catalysed by uridine kinase: Ecym_2112, Ecym_4756.
- Uridine => UMP. dTTP + Uridine <=> dTDP + UMP (R02097). Catalysed by uridine kinase: Ecym_2112, Ecym_4756.
- Uridine => UMP. dCTP + Uridine <=> dCDP + UMP (R02327). Catalysed by uridine kinase: Ecym_2112, Ecym_4756.
- Uridine => UMP. dUTP + Uridine <=> dUDP + UMP (R02332). Catalysed by uridine kinase: Ecym_2112, Ecym_4756.
- UDP => UMP. UDP + H2O <=> UMP + Orthophosphate (R00155, EC 3.6.1.5). Catalysed by Golgi apyrase: Ecym_4478.
- dUMP => dUDP. ATP + dUMP <=> ADP + dUDP (R02098, EC 2.7.4.9). Catalysed by dTMP kinase: Ecym_3163.
- dUMP => Deoxyuridine. dUMP + H2O <=> Deoxyuridine + Orthophosphate (R02102, EC 3.1.3.89). Catalysed by 5'-deoxynucleotidase: Ecym_2260.
- dTMP => Thymidine. dTMP + H2O <=> Thymidine + Orthophosphate (R01569, EC 3.1.3.89). Catalysed by 5'-deoxynucleotidase: Ecym_2260.
- dTDP => dTMP. dTDP + H2O <=> dTMP + Orthophosphate (R02092, EC 3.6.1.5). Catalysed by Golgi apyrase: Ecym_4478.
- dTTP => dTDP. dTTP + H2O <=> dTDP + Orthophosphate (R02095, EC 3.6.1.5). Catalysed by Golgi apyrase: Ecym_4478.
- dTTP => dTMP. dTTP + H2O <=> dTMP + Diphosphate (R11323, EC 3.6.1.-). Catalysed by nucleoside triphosphate pyrophosphatase: Ecym_5418.
- UTP => UDP. UTP + H2O <=> UDP + Orthophosphate (R00159, EC 3.6.1.5). Catalysed by Golgi apyrase: Ecym_4478.
- UTP => UMP. UTP + H2O <=> UMP + Diphosphate (R00662, EC 3.6.1.-). Catalysed by nucleoside triphosphate pyrophosphatase: Ecym_5418.
- CTP => CMP. CTP + H2O <=> CMP + Diphosphate (R00515, EC 3.6.1.-). Catalysed by nucleoside triphosphate pyrophosphatase: Ecym_5418.
- Cytidine => CMP. ATP + Cytidine <=> ADP + CMP (R00513, EC 2.7.1.48). Catalysed by uridine kinase: Ecym_2112, Ecym_4756.
- Cytidine => CMP. UTP + Cytidine <=> UDP + CMP (R00516). Catalysed by uridine kinase: Ecym_2112, Ecym_4756.
- CMP <=> CDP. ATP + CMP <=> ADP + CDP (R00512, EC 2.7.4.14). Catalysed by UMP-CMP kinase: Ecym_5638.
- CDP => CMP. CDP + H2O <=> CMP + Orthophosphate (R00514, EC 3.6.1.5). Catalysed by Golgi apyrase: Ecym_4478.
- dCMP => dUMP. dCMP + H2O <=> dUMP + Ammonia (R01663, EC 3.5.4.12). Catalysed by dCMP deaminase: Ecym_6412.
- dCMP => Deoxycytidine. dCMP + H2O <=> Deoxycytidine + Orthophosphate (R01664, EC 3.1.3.89). Catalysed by 5'-deoxynucleotidase: Ecym_2260.
- dCMP <=> dCDP. ATP + dCMP <=> ADP + dCDP (R01665, EC 2.7.4.14). Catalysed by UMP-CMP kinase: Ecym_5638.
- 2'-Deoxy-5-hydroxymethylcytidine-5'-diphosphate => 2'-Deoxy-5-hydroxymethylcytidine-5'-triphosphate. 2'-Deoxy-5-hydroxymethylcytidine-5'-diphosphate + ATP <=> 2'-Deoxy-5-hydroxymethylcytidine-5'-triphosphate + ADP (R00139, EC 2.7.4.6). Catalysed by nucleoside-diphosphate kinase: Ecym_2294.
- Deoxycytidine => Deoxyuridine. Deoxycytidine + H2O <=> Deoxyuridine + Ammonia (R02485, EC 3.5.4.5). Catalysed by cytidine deaminase: Ecym_4176.
- Cytidine => CMP. GTP + Cytidine <=> GDP + CMP (R00517, EC 2.7.1.48). Catalysed by uridine kinase: Ecym_2112, Ecym_4756.
- Cytidine => CMP. dATP + Cytidine <=> dADP + CMP (R01548). Catalysed by uridine kinase: Ecym_2112, Ecym_4756.
- Cytidine => Uridine. Cytidine + H2O <=> Uridine + Ammonia (R01878, EC 3.5.4.5). Catalysed by cytidine deaminase: Ecym_4176.
- Cytidine => CMP. dGTP + Cytidine <=> dGDP + CMP (R02091). Catalysed by uridine kinase: Ecym_2112, Ecym_4756.
- Cytidine => CMP. dCTP + Cytidine <=> dCDP + CMP (R02371). Catalysed by uridine kinase: Ecym_2112, Ecym_4756.
- Cytidine => CMP. dUTP + Cytidine <=> dUDP + CMP (R02372). Catalysed by uridine kinase: Ecym_2112, Ecym_4756.
- CTP => CDP. CTP + H2O <=> CDP + Orthophosphate (R00569, EC 3.6.1.5). Catalysed by Golgi apyrase: Ecym_4478.

[Modules complete in this genome]
- De novo pyrimidine biosynthesis, glutamine (+ PRPP) => UMP (M00051)
- Pyrimidine ribonucleotide biosynthesis, UMP => UDP/UTP,CDP/CTP (M00052)
- Deoxyribonucleotide biosynthesis, ADP/GDP/CDP/UDP => dATP/dGTP/dCTP/dUTP (M00053)
- Pyrimidine deoxyribonucleotide biosynthesis, UDP => dTTP (M00938)
